# Pyruvate metabolism - Pseudoprevotella muciniphila
KEGG pathway alq00620
Organism: Pseudoprevotella muciniphila (Prokaryotes > Bacteria > Bacteroidota > Pseudoprevotella)
Derived from the reference map by orthology, which does not show that the pathway is active here.
Class: Metabolism > Carbohydrate metabolism

[Pyruvate oxidation, pyruvate => acetyl-CoA (module M00307, complete in this genome)]
1. Pyruvate + Thiamin diphosphate => 2-(alpha-Hydroxyethyl)thiamine diphosphate. Reaction R00014. No gene is listed for this step.
2. 2-(alpha-Hydroxyethyl)thiamine diphosphate + Enzyme N6-(lipoyl)lysine => [Dihydrolipoyllysine-residue acetyltransferase] S-acetyldihydrolipoyllysine + Thiamin diphosphate. Reaction R03270. No gene is listed for this step.
3. [Dihydrolipoyllysine-residue acetyltransferase] S-acetyldihydrolipoyllysine <=> Acetyl-CoA + Enzyme N6-(dihydrolipoyl)lysine. Reaction R02569. No gene is listed for this step.
Alternative to steps 1-3: Pyruvate => Acetyl-CoA. Pyruvate + CoA + NAD+ <=> Acetyl-CoA + CO2 + NADH + H+ (R00209, EC 1.2.1.104). Catalysed by dihydrolipoyl dehydrogenase: lpdA (C7Y71_001015). Alternatively: 2 Reduced ferredoxin + Acetyl-CoA + CO2 + 2 H+ <=> 2 Oxidized ferredoxin + Pyruvate + CoA (R01196, EC 1.2.7.1, 1.2.7.11). Catalysed by 2-oxoglutarate/2-oxoacid ferredoxin oxidoreductase subunit alpha: vorB (C7Y71_011785); 2-oxoglutarate/2-oxoacid ferredoxin oxidoreductase subunit beta: C7Y71_011775; pyruvate-ferredoxin/flavodoxin oxidoreductase: nifJ (C7Y71_010770). Alternatively: Pyruvate + CoA + Oxidized flavodoxin <=> Acetyl-CoA + CO2 + Reduced flavodoxin (R10866, EC 1.2.8.1). Catalysed by pyruvate-ferredoxin/flavodoxin oxidoreductase: nifJ.
4. Enzyme N6-(dihydrolipoyl)lysine <=> Enzyme N6-(lipoyl)lysine. Enzyme N6-(dihydrolipoyl)lysine + NAD+ <=> Enzyme N6-(lipoyl)lysine + NADH + H+ (R07618, EC 1.8.1.4). Catalysed by dihydrolipoyl dehydrogenase: lpdA.

[Phosphate acetyltransferase-acetate kinase pathway, acetyl-CoA => acetate (module M00579, complete in this genome)]
1. Acetyl-CoA <=> Acetyl phosphate. Acetyl-CoA + Orthophosphate <=> CoA + Acetyl phosphate (R00230, EC 2.3.1.8). Catalysed by phosphate acetyltransferase: pta (C7Y71_011405).
2. Acetyl phosphate <=> Acetate. ATP + Acetate <=> ADP + Acetyl phosphate (R00315, EC 2.7.2.1). Catalysed by acetate kinase: C7Y71_011400.

[CAM (Crassulacean acid metabolism), light (module M00169, complete in this genome)]
1. (S)-Malate <=> Pyruvate + CO2. (S)-Malate + NADP+ <=> Pyruvate + CO2 + NADPH + H+ (R00216, EC 1.1.1.40). Catalysed by malate dehydrogenase (oxaloacetate-decarboxylating)(NADP+): C7Y71_010210.
2. Pyruvate <=> Phosphoenolpyruvate. ATP + Pyruvate + Orthophosphate <=> AMP + Phosphoenolpyruvate + Diphosphate (R00206, EC 2.7.9.1). Catalysed by pyruvate, orthophosphate dikinase: C7Y71_000745.

[Further reactions]
Oxaloacetate <=> (S)-Malate. (S)-Malate + NAD+ <=> Oxaloacetate + NADH + H+ (R00342, EC 1.1.1.37). Catalysed by malate dehydrogenase: C7Y71_008050.
Pyruvate => Oxaloacetate. ATP + Pyruvate + HCO3- <=> ADP + Orthophosphate + Oxaloacetate (R00344, EC 6.4.1.1). Catalysed by pyruvate carboxylase subunit B: C7Y71_008985.
Acetyl-CoA => alpha-Isopropylmalate. alpha-Isopropylmalate + CoA <=> Acetyl-CoA + 3-Methyl-2-oxobutanoic acid + H2O (R01213, EC 2.3.3.13). Catalysed by 2-isopropylmalate synthase: C7Y71_004295.
Oxaloacetate <=> Phosphoenolpyruvate. ATP + Oxaloacetate <=> ADP + Phosphoenolpyruvate + CO2 (R00341, EC 4.1.1.49). Catalysed by phosphoenolpyruvate carboxykinase (ATP): pckA (C7Y71_008015).
(S)-Malate <=> Fumarate. (S)-Malate <=> Fumarate + H2O (R01082, EC 4.2.1.2). Catalysed by fumarate hydratase, class I: C7Y71_011490.
(R)-S-Lactoylglutathione => (R)-Lactate. (R)-S-Lactoylglutathione + H2O <=> Glutathione + (R)-Lactate (R01736, EC 3.1.2.6). Catalysed by hydroxyacylglutathione hydrolase: C7Y71_011730.

[Modules complete in this genome]
Phosphate acetyltransferase-acetate kinase pathway, acetyl-CoA => acetate (M00579)
Pyruvate oxidation, pyruvate => acetyl-CoA (M00307)
CAM (Crassulacean acid metabolism), light (M00169)
